L-kynurenine degradation in Blastococcus tunisiensis

Class: Amino-acid degradation. Proteins placed by automatic annotation (unreviewed entries).

Sub-pathway: L-alanine and anthranilate from L-kynurenine
Step 1 of 1: kynureninase (EC 3.7.1.3). Genes: SAMN05216574_106146 (A0A1I2DWJ4)
  3-hydroxy-L-kynurenine + H2O = 3-hydroxyanthranilate + L-alanine + H(+) [RHEA:25143]
  L-kynurenine + H2O = anthranilate + L-alanine + H(+) [RHEA:16813]
